# Carbapenem biosynthesis - Leishmania donovani
KEGG pathway ldo00332
Organism: Leishmania donovani (Eukaryotes > Protists > Euglenozoa > Kinetoplasts)
Genes are placed on KEGG's reference pathway by orthology. The organism may not use every step.
Class: Metabolism > Biosynthesis of other secondary metabolites

## Reactions
L-Glutamate => L-Glutamyl 5-phosphate. ATP + L-Glutamate <=> ADP + L-Glutamyl 5-phosphate (R00239, EC 2.7.2.11). Catalysed by glutamate 5-kinase: LDBPK_262740.
L-Glutamyl 5-phosphate => L-Glutamate 5-semialdehyde. L-Glutamate 5-semialdehyde + Orthophosphate + NADP+ <=> L-Glutamyl 5-phosphate + NADPH + H+ (R03313, EC 1.2.1.41). Catalysed by glutamate-5-semialdehyde dehydrogenase: LDBPK_323340.
